A KEGG organism pathway
Organism: Planococcus koreensis (Prokaryotes > Bacteria > Bacilli > Planococcus)
Genes are placed on KEGG's reference pathway by orthology. The organism may not use every step.
Only part of this genome's gene assignments is listed here.

Genes
- eno (ACM1PH_16680): enolase 1/2/3 [K01689; EC 4.2.1.11]
- rho (ACM1PH_07165): transcription termination factor Rho [K03628]
- dnaK (ACM1PH_00240): molecular chaperone DnaK [K04043]
- groL (ACM1PH_13640): chaperonin GroEL [K04077; EC 5.6.1.7]
- rny (ACM1PH_03440): ribonucrease Y [K18682; EC 3.1.-.-]

The pathway described above: RNA degradation - Planococcus koreensis
KEGG pathway pkw03018
Class: Genetic Information Processing > Folding, sorting and degradation

The correct processing, quality control and turnover of cellular RNA molecules are critical to many aspects in the expression of genetic information. In eukaryotes, two major pathways of mRNA decay exist and both pathways are initiated by poly(A) shortening of the mRNA. In the 5' to 3' pathway, this is followed by decapping which then permits the 5' to 3' exonucleolytic degradation of transcripts. In the 3' to 5' pathway, the exosome, a large multisubunit complex, plays a key role. The exosome exists in archaeal cells, too. In bacteria, endoribonuclease E, a key enzyme involved in RNA decay and processing, organizes a protein complex called degradosome. RNase E or R interacts with the phosphate-dependent exoribonuclease polynucleotide phosphorylase, DEAD-box helicases, and additional factors in the RNA-degrading complex.
